A KEGG organism pathway
Organism: Roseiflexus castenholzii (Prokaryotes > Bacteria > Chloroflexota > Roseiflexus)
Derived from the reference map by orthology, which does not show that the pathway is active here.

Interactions and regulation (reference wiring, genes placed by orthology):
Key: -> activation, -| inhibition, => induced expression, =| repressed expression, --- binding, -+- dissociation, ..> indirect effect, -/- lost interaction, ... state change.
Rcas_4262 [iscS] -> Rcas_0312 [TST]/Rcas_0321 [TST]/Rcas_2079 [TST]
Rcas_4262 [iscS] -> Rcas_1186 [tusA]
Rcas_0317 [moaD]/Rcas_1862 [moaD]/Rcas_2923 [moaX] --- Rcas_0318 [moeZR]
Rcas_0317 [moaD]/Rcas_1862 [moaD]/Rcas_2923 [moaX] -> Rcas_2923 [moaX]
Rcas_4262 [iscS] -> Rcas_0318 [moeZR]

Genes:
Rcas_4262: aminotransferase class V [K04487; EC 2.8.1.7]
Rcas_0312: Rhodanese domain protein [K01011; EC 2.8.1.1, 2.8.1.2]
Rcas_0321: Rhodanese domain protein [K01011; EC 2.8.1.1, 2.8.1.2]
Rcas_2079: Rhodanese domain protein [K01011; EC 2.8.1.1, 2.8.1.2]
Rcas_1186: SirA family protein [K04085; EC 2.8.1.-]
Rcas_1735: tRNA (5-methylaminomethyl-2-thiouridylate)-methyltransferase [K00566; EC 2.8.1.13]
Rcas_1759: molybdenum cofactor biosynthesis protein A [K03639; EC 4.1.99.22]
Rcas_0317: thiamineS protein [K03636]
Rcas_1862: MoaD family protein [K03636]
Rcas_2923: molybdopterin converting factor, subunit 1 [K21142; EC 2.8.1.12]
Rcas_0318: UBA/THIF-type NAD/FAD binding protein [K21147; EC 2.7.7.80, 2.7.7.-, 2.8.1.11, 2.8.1.-]
Rcas_3870: molybdenum cofactor biosynthesis protein C [K03637; EC 4.6.1.17]
Rcas_3229: molybdenum cofactor synthesis domain [K03638; EC 2.7.7.75]

The pathway described above: Sulfur relay system - Roseiflexus castenholzii
KEGG pathway rca04122
Class: Genetic Information Processing > Folding, sorting and degradation
